Glycerophospholipid metabolism in Amycolatopsis balhimycina FH 1894 DSM 44591
Subsystem of EMBL GEMs Amycolatopsis balhimycina FH 1894 DSM 44591, a genome-scale metabolic model of Amycolatopsis balhimycina FH 1894 DSM 44591. It holds 93 reactions and 24 genes.
The model file names no subsystems; reactions are grouped by the subsystem or pathway that their identifiers have in BiGG, VMH, KEGG or MetaCyc, so a group may be only a fragment of its pathway.

reaction | equation | compartment | EC | gene rule | PMID
2AGPEAT160: 2-acyl-glycerophospho-ethanolamine acyltransferase (n-C16:0) | 2-Acyl-sn-glycero-3-phosphoethanolamine (n-C16:0) + ATP + Hexadecanoate (n-C16:0) -> AMP + Phosphatidylethanolamine (dihexadecanoyl, n-C16:0) + Diphosphate | cytosol | 2.3.1.40 | WP_020642785.1 or WP_020644932.1 or WP_020647148.1 | -
2AGPEAT180: 2-acyl-glycerophospho-ethanolamine acyltransferase (n-C18:0) | 2-Acyl-sn-glycero-3-phosphoethanolamine (n-C18:0) + ATP + Octadecanoate (n-C18:0) -> AMP + Phosphatidylethanolamine (dioctadecanoyl, n-C18:0) + Diphosphate | cytosol | 2.3.1.40 | WP_020642785.1 or WP_020644932.1 or WP_020647148.1 | -
2AGPGAT160: 2-acyl-glycerophospho-glycerol acyltransferase (n-C16:0) | 2-Acyl-sn-glycero-3-phosphoglycerol (n-C16:0) + ATP + Hexadecanoate (n-C16:0) -> AMP + Phosphatidylglycerol (dihexadecanoyl, n-C16:0) + Diphosphate | cytosol | - | WP_020642785.1 or WP_020644932.1 or WP_020647148.1 | -
2AGPGAT180: 2-acyl-glycerophospho-glycerol acyltransferase (n-C18:0) | 2-Acyl-sn-glycero-3-phosphoglycerol (n-C18:0) + ATP + Octadecanoate (n-C18:0) -> AMP + Phosphatidylglycerol (dioctadecanoyl, n-C18:0) + Diphosphate | cytosol | - | WP_020642785.1 or WP_020644932.1 or WP_020647148.1 | -
DAGK120: Diacylglycerol kinase (n-C12:0) | 1,2-Diacyl-sn-glycerol (didodecanoyl, n-C12:0) + ATP -> ADP + H+ + 1,2-didodecanoyl-sn-glycerol 3-phosphate | cytosol | - | WP_020641126.1 | -
DASYN120: CDP-diacylglycerol synthetase (n-C12:0) | CTP + H+ + 1,2-didodecanoyl-sn-glycerol 3-phosphate -> CDP-1,2-didodecanoylglycerol + Diphosphate | cytosol | 2.7.7.41 | WP_026469362.1 | -
PSSA120: Phosphatidylserine syntase (n-C12:0) | CDP-1,2-didodecanoylglycerol + L-Serine -> CMP + H+ + Phosphatidylserine (didodecanoyl, n-C12:0) | cytosol | 2.7.8.8 | - | -
PSD120: Phosphatidylserine decarboxylase (n-C12:0) | H+ + Phosphatidylserine (didodecanoyl, n-C12:0) -> CO2 + Phosphatidylethanolamine (didodecanoyl, n-C12:0) | cytosol | 4.1.1.65 | - | -
DAGK180: Diacylglycerol kinase (n-C18:0) | 1,2-Diacyl-sn-glycerol (dioctadecanoyl, n-C18:0) + ATP -> ADP + H+ + 1,2-dioctadecanoyl-sn-glycerol 3-phosphate | cytosol | - | WP_020641126.1 | -
DASYN180: CDP-diacylglycerol synthetase (n-C18:0) | CTP + H+ + 1,2-dioctadecanoyl-sn-glycerol 3-phosphate -> CDP-1,2-dioctadecanoylglycerol + Diphosphate | cytosol | 2.7.7.41 | WP_026469362.1 | -
PSSA180: Phosphatidylserine syntase (n-C18:0) | CDP-1,2-dioctadecanoylglycerol + L-Serine -> CMP + H+ + Phosphatidylserine (dioctadecanoyl, n-C18:0) | cytosol | 2.7.8.8 | WP_020641739.1 | -
PSD180: Phosphatidylserine decarboxylase (n-C18:0) | H+ + Phosphatidylserine (dioctadecanoyl, n-C18:0) -> CO2 + Phosphatidylethanolamine (dioctadecanoyl, n-C18:0) | cytosol | 4.1.1.65 | WP_020641738.1 | -
LPLIPAL2A140: Lysophospholipase L2 (2-acylglycerophosphotidate, n-C14:0) | 2-tetradecanoyl-sn-glycerol 3-phosphate + H2O -> Glycerol 3-phosphate + 2 H+ + Tetradecanoate (n-C14:0) | cytosol | 3.1.1.5 | - | -
G3PAT120: Glycerol-3-phosphate acyltransferase (C12:0) | Dodecanoyl-ACP (n-C12:0ACP) + Glycerol 3-phosphate -> 1-dodecanoyl-sn-glycerol 3-phosphate + Acyl carrier protein | cytosol | 2.3.1.15 | - | -
AGPAT120: 1-tetradecanoyl-sn-glycerol 3-phosphate O-acyltransferase (n-C12:0) | 1-dodecanoyl-sn-glycerol 3-phosphate + Dodecanoyl-ACP (n-C12:0ACP) -> Acyl carrier protein + 1,2-didodecanoyl-sn-glycerol 3-phosphate | cytosol | 2.3.1.51 | WP_020640295.1 or WP_020644172.1 or WP_026468869.1 | -
G3PAT140: Glycerol-3-phosphate acyltransferase (C14:0) | Glycerol 3-phosphate + Myristoyl-ACP (n-C14:0ACP) -> 1-tetradecanoyl-sn-glycerol 3-phosphate + Acyl carrier protein | cytosol | 2.3.1.15 | - | -
AGPAT140: 1-tetradecanoyl-sn-glycerol 3-phosphate O-acyltransferase (n-C14:0) | 1-tetradecanoyl-sn-glycerol 3-phosphate + Myristoyl-ACP (n-C14:0ACP) -> Acyl carrier protein + 1,2-ditetradecanoyl-sn-glycerol 3-phosphate | cytosol | 2.3.1.51 | WP_020640295.1 or WP_026468869.1 | -
DASYN140: CDP-diacylglycerol synthetase (n-C14:0) | CTP + H+ + 1,2-ditetradecanoyl-sn-glycerol 3-phosphate -> CDP-1,2-ditetradecanoylglycerol + Diphosphate | cytosol | 2.7.7.41 | WP_026469362.1 | -
CDAPPA140: CDP-Diacylglycerol pyrophostatase (n-C14:0) | CDP-1,2-ditetradecanoylglycerol + H2O -> CMP + 2 H+ + 1,2-ditetradecanoyl-sn-glycerol 3-phosphate | cytosol | 3.6.1.26 | - | -
PAPA140: Phosphatidate phosphatase (n-C14:0) | H2O + 1,2-ditetradecanoyl-sn-glycerol 3-phosphate -> 1,2-Diacyl-sn-glycerol (ditetradecanoyl, n-C14:0) + Phosphate | cytosol | - | - | -
DAGK140: Diacylglycerol kinase (n-C14:0) | 1,2-Diacyl-sn-glycerol (ditetradecanoyl, n-C14:0) + ATP -> ADP + H+ + 1,2-ditetradecanoyl-sn-glycerol 3-phosphate | cytosol | - | WP_020641126.1 | -
G3PAT141: Glycerol-3-phosphate acyltransferase (C14:1) | Glycerol 3-phosphate + Cis-tetradec-7-enoyl-[acyl-carrier protein] (n-C14:1) -> 1-tetradec-7-enoyl-sn-glycerol 3-phosphate + Acyl carrier protein | cytosol | 2.3.1.15 | - | -
AGPAT141: 1-tetradec-7-enoyl-sn-glycerol 3-phosphate O-acyltransferase (n-C14:1) | 1-tetradec-7-enoyl-sn-glycerol 3-phosphate + Cis-tetradec-7-enoyl-[acyl-carrier protein] (n-C14:1) -> Acyl carrier protein + 1,2-ditetradec-7-enoyl-sn-glycerol 3-phosphate | cytosol | 2.3.1.51 | WP_020640295.1 or WP_026468869.1 | -
PAPA141: Phosphatidate phosphatase (n-C14:1) | H2O + 1,2-ditetradec-7-enoyl-sn-glycerol 3-phosphate -> 1,2-Diacyl-sn-glycerol (ditetradec-7-enoyl, n-C14:1) + Phosphate | cytosol | - | - | -
DAGK141: Diacylglycerol kinase (n-C14:1) | 1,2-Diacyl-sn-glycerol (ditetradec-7-enoyl, n-C14:1) + ATP -> ADP + H+ + 1,2-ditetradec-7-enoyl-sn-glycerol 3-phosphate | cytosol | - | WP_020641126.1 | -
G3PAT160: Glycerol-3-phosphate acyltransferase (C16:0) | Glycerol 3-phosphate + Palmitoyl-ACP (n-C16:0ACP) -> 1-hexadecanoyl-sn-glycerol 3-phosphate + Acyl carrier protein | cytosol | 2.3.1.15 | - | -
AGPAT160: 1-hexadecanoyl-sn-glycerol 3-phosphate O-acyltransferase (n-C16:0) | 1-hexadecanoyl-sn-glycerol 3-phosphate + Palmitoyl-ACP (n-C16:0ACP) -> Acyl carrier protein + 1,2-dihexadecanoyl-sn-glycerol 3-phosphate | cytosol | 2.3.1.51 | WP_020640295.1 or WP_020644172.1 or WP_020644943.1 or WP_026468869.1 or WP_043792179.1 | -
DASYN160: CDP-diacylglycerol synthetase (n-C16:0) | CTP + H+ + 1,2-dihexadecanoyl-sn-glycerol 3-phosphate -> CDP-1,2-dihexadecanoylglycerol + Diphosphate | cytosol | 2.7.7.41 | WP_026469362.1 or WP_084642155.1 | -
CDPPT160 | CDP-1,2-dihexadecanoylglycerol + Myo-Inositol -> CMP + H+ + Phosphatidyl 1D myo inositol | cytosol | - | WP_020638671.1 | -
PGSA160: Phosphatidylglycerol synthase (n-C16:0) | CDP-1,2-dihexadecanoylglycerol + Glycerol 3-phosphate -> CMP + H+ + Phosphatidylglycerophosphate (dihexadecanoyl, n-C16:0) | cytosol | 2.7.8.5 | WP_020638360.1 or WP_020646063.1 | -
PSSA160: Phosphatidylserine syntase (n-C16:0) | CDP-1,2-dihexadecanoylglycerol + L-Serine -> CMP + H+ + Phosphatidylserine (dihexadecanoyl, n-C16:0) | cytosol | 2.7.8.8 | WP_020641739.1 | -
PSD160: Phosphatidylserine decarboxylase (n-C16:0) | H+ + Phosphatidylserine (dihexadecanoyl, n-C16:0) -> CO2 + Phosphatidylethanolamine (dihexadecanoyl, n-C16:0) | cytosol | 4.1.1.65 | WP_020641738.1 | -
PAPA160: Phosphatidate phosphatase (n-C16:0) | H2O + 1,2-dihexadecanoyl-sn-glycerol 3-phosphate -> 1,2-Diacyl-sn-glycerol (dihexadecanoyl, n-C16:0) + Phosphate | cytosol | 3.1.3.4 | WP_020646740.1 | -
DAGK160: Diacylglycerol kinase (n-C16:0) | 1,2-Diacyl-sn-glycerol (dihexadecanoyl, n-C16:0) + ATP -> ADP + H+ + 1,2-dihexadecanoyl-sn-glycerol 3-phosphate | cytosol | 2.7.1.107 | WP_020641126.1 or WP_020643050.1 | -
G3PAT161: Glycerol-3-phosphate acyltransferase (C16:1) | Glycerol 3-phosphate + Cis-hexadec-9-enoyl-[acyl-carrier protein] (n-C16:1) -> 1-hexadec-9-enoyl-sn-glycerol 3-phosphate + Acyl carrier protein | cytosol | 2.3.1.15 | - | -
AGPAT161: 1-hexadec-7-enoyl-sn-glycerol 3-phosphate O-acyltransferase (n-C16:1) | 1-hexadec-9-enoyl-sn-glycerol 3-phosphate + Cis-hexadec-9-enoyl-[acyl-carrier protein] (n-C16:1) -> Acyl carrier protein + 1,2-dihexadec-9-enoyl-sn-glycerol 3-phosphate | cytosol | 2.3.1.51 | WP_020640295.1 or WP_020644172.1 or WP_026468869.1 or WP_043792179.1 | -
DASYN161: CDP-diacylglycerol synthetase (n-C16:1) | CTP + H+ + 1,2-dihexadec-9-enoyl-sn-glycerol 3-phosphate -> CDP-1,2-dihexadec-9-enoylglycerol + Diphosphate | cytosol | 2.7.7.41 | WP_026469362.1 | -
CDAPPA161: CDP-Diacylglycerol pyrophostatase (n-C16:1) | CDP-1,2-dihexadec-9-enoylglycerol + H2O -> CMP + 2 H+ + 1,2-dihexadec-9-enoyl-sn-glycerol 3-phosphate | cytosol | 3.6.1.26 | - | -
PAPA161: Phosphatidate phosphatase (n-C16:1) | H2O + 1,2-dihexadec-9-enoyl-sn-glycerol 3-phosphate -> 1,2-Diacyl-sn-glycerol (dihexadec-9-enoyl, n-C16:1) + Phosphate | cytosol | - | - | -
DAGK161: Diacylglycerol kinase (n-C16:1) | 1,2-Diacyl-sn-glycerol (dihexadec-9-enoyl, n-C16:1) + ATP -> ADP + H+ + 1,2-dihexadec-9-enoyl-sn-glycerol 3-phosphate | cytosol | - | WP_020641126.1 | -
G3PAT180: Glycerol-3-phosphate acyltransferase (C18:0) | Glycerol 3-phosphate + Octadecanoyl-ACP (n-C18:0ACP) -> 1-octadecanoyl-sn-glycerol 3-phosphate + Acyl carrier protein | cytosol | 2.3.1.15 | - | -
AGPAT180: 1-octadecanoyl-sn-glycerol 3-phosphate O-acyltransferase (n-C18:0) | 1-octadecanoyl-sn-glycerol 3-phosphate + Octadecanoyl-ACP (n-C18:0ACP) -> Acyl carrier protein + 1,2-dioctadecanoyl-sn-glycerol 3-phosphate | cytosol | 2.3.1.51 | WP_020640295.1 or WP_020644172.1 or WP_026468869.1 or WP_043792179.1 | -
G3PAT181: Glycerol-3-phosphate acyltransferase (C18:1) | Glycerol 3-phosphate + Cis-octadec-11-enoyl-[acyl-carrier protein] (n-C18:1) -> 1-octadec-11-enoyl-sn-glycerol 3-phosphate + Acyl carrier protein | cytosol | 2.3.1.15 | - | -
AGPAT181: 1-octadec-7-enoyl-sn-glycerol 3-phosphate O-acyltransferase (n-C18:1) | 1-octadec-11-enoyl-sn-glycerol 3-phosphate + Cis-octadec-11-enoyl-[acyl-carrier protein] (n-C18:1) -> Acyl carrier protein + 1,2-dioctadec-11-enoyl-sn-glycerol 3-phosphate | cytosol | 2.3.1.51 | WP_020640295.1 or WP_020644172.1 or WP_026468869.1 or WP_043792179.1 | -
DASYN181: CDP-diacylglycerol synthetase (n-C18:1) | CTP + H+ + 1,2-dioctadec-11-enoyl-sn-glycerol 3-phosphate -> CDP-1,2-dioctadec-11-enoylglycerol + Diphosphate | cytosol | 2.7.7.41 | WP_026469362.1 | -
CDAPPA181: CDP-Diacylglycerol pyrophostatase (n-C18:1) | CDP-1,2-dioctadec-11-enoylglycerol + H2O -> CMP + 2 H+ + 1,2-dioctadec-11-enoyl-sn-glycerol 3-phosphate | cytosol | 3.6.1.26 | - | -
PAPA181: Phosphatidate phosphatase (n-C18:1) | H2O + 1,2-dioctadec-11-enoyl-sn-glycerol 3-phosphate -> 1,2-Diacyl-sn-glycerol (dioctadec-11-enoyl, n-C18:1) + Phosphate | cytosol | - | - | -
DAGK181: Diacylglycerol kinase (n-C18:1) | 1,2-Diacyl-sn-glycerol (dioctadec-11-enoyl, n-C18:1) + ATP -> ADP + H+ + 1,2-dioctadec-11-enoyl-sn-glycerol 3-phosphate | cytosol | - | WP_020641126.1 | -
G3PD1: Glycerol-3-phosphate dehydrogenase (NAD) | Glycerol 3-phosphate + NAD+ <-> Dihydroxyacetone phosphate + H+ + NADH | cytosol | 1.1.1.94 | WP_020641604.1 or WP_020642769.1 or WP_020643442.1 or WP_020644246.1 | -
2AGPEAT140: 2-acyl-glycerophospho-ethanolamine acyltransferase (n-C14:0) | 2-Acyl-sn-glycero-3-phosphoethanolamine (n-C14:0) + ATP + Tetradecanoate (n-C14:0) -> AMP + Phosphatidylethanolamine (ditetradecanoyl, n-C14:0) + Diphosphate | cytosol | - | WP_020642785.1 or WP_020644932.1 or WP_020647148.1 | -
2AGPGAT140: 2-acyl-glycerophospho-glycerol acyltransferase (n-C14:0) | 2-Acyl-sn-glycero-3-phosphoglycerol (n-C14:0) + ATP + Tetradecanoate (n-C14:0) -> AMP + Phosphatidylglycerol (ditetradecanoyl, n-C14:0) + Diphosphate | cytosol | - | WP_020642785.1 or WP_020644932.1 or WP_020647148.1 | -
LPLIPAL2A141: Lysophospholipase L2 (2-acylglycerophosphotidate, n-C14:1) | 2-tetradec-7-enoyl-sn-glycerol 3-phosphate + H2O -> Glycerol 3-phosphate + 2 H+ + Tetradecenoate (n-C14:1) | cytosol | 3.1.1.5 | - | -
2AGPEAT141: 2-acyl-glycerophospho-ethanolamine acyltransferase (n-C14:1) | 2-Acyl-sn-glycero-3-phosphoethanolamine (n-C14:1) + ATP + Tetradecenoate (n-C14:1) -> AMP + Phosphatidylethanolamine (ditetradec-7-enoyl, n-C14:1) + Diphosphate | cytosol | - | WP_020642785.1 or WP_020644932.1 or WP_020647148.1 | -
2AGPGAT141: 2-acyl-glycerophospho-glycerol acyltransferase (n-C14:1) | 2-Acyl-sn-glycero-3-phosphoglycerol (n-C14:1) + ATP + Tetradecenoate (n-C14:1) -> AMP + Phosphatidylglycerol (ditetradec-7-enoyl, n-C14:1) + Diphosphate | cytosol | - | WP_020642785.1 or WP_020644932.1 or WP_020647148.1 | -
LPLIPAL2A161: Lysophospholipase L2 (2-acylglycerophosphotidate, n-C16:1) | 2-hexadec-9-enoyl-sn-glycerol 3-phosphate + H2O -> Glycerol 3-phosphate + 2 H+ + Hexadecenoate (n-C16:1) | cytosol | - | - | -
2AGPEAT161: 2-acyl-glycerophospho-ethanolamine acyltransferase (n-C16:1) | 2-Acyl-sn-glycero-3-phosphoethanolamine (n-C16:1) + ATP + Hexadecenoate (n-C16:1) -> AMP + Phosphatidylethanolamine (dihexadec-9enoyl, n-C16:1) + Diphosphate | cytosol | - | WP_020642785.1 or WP_020644932.1 or WP_020647148.1 | -
2AGPGAT161: 2-acyl-glycerophospho-glycerol acyltransferase (n-C16:1) | 2-Acyl-sn-glycero-3-phosphoglycerol (n-C16:1) + ATP + Hexadecenoate (n-C16:1) -> AMP + Phosphatidylglycerol (dihexadec-9-enoyl, n-C16:1) + Diphosphate | cytosol | - | WP_020642785.1 or WP_020644932.1 or WP_020647148.1 | -
LPLIPAL2A181: Lysophospholipase L2 (2-acylglycerophosphotidate, n-C18:1) | 2-octadec-11-enoyl-sn-glycerol 3-phosphate + H2O -> Glycerol 3-phosphate + 2 H+ + Octadecenoate (n-C18:1) | cytosol | - | - | -
2AGPEAT181: 2-acyl-glycerophospho-ethanolamine acyltransferase (n-C18:1) | 2-Acyl-sn-glycero-3-phosphoethanolamine (n-C18:1) + ATP + Octadecenoate (n-C18:1) -> AMP + Phosphatidylethanolamine (dioctadec-11-enoyl, n-C18:1) + Diphosphate | cytosol | - | WP_020642785.1 or WP_020644932.1 or WP_020647148.1 | -
2AGPGAT181: 2-acyl-glycerophospho-glycerol acyltransferase (n-C18:1) | 2-Acyl-sn-glycero-3-phosphoglycerol (n-C18:1) + ATP + Octadecenoate (n-C18:1) -> AMP + Phosphatidylglycerol (dioctadec-11-enoyl, n-C18:1) + Diphosphate | cytosol | - | WP_020642785.1 or WP_020644932.1 or WP_020647148.1 | -
LPLIPAL2E120: Lysophospholipase L2 (2-acylglycerophosphoethanolamine, n-C12:0) | 2-Acyl-sn-glycero-3-phosphoethanolamine (n-C12:0) + H2O -> Dodecanoate (n-C12:0) + Sn-Glycero-3-phosphoethanolamine + H+ | cytosol | - | - | -
2AGPGAT120: 2-acyl-glycerophospho-glycerol acyltransferase (n-C12:0) | 2-Acyl-sn-glycero-3-phosphoglycerol (n-C12:0) + ATP + Dodecanoate (n-C12:0) -> AMP + Phosphatidylglycerol (didodecanoyl, n-C12:0) + Diphosphate | cytosol | - | WP_020642785.1 or WP_020644932.1 or WP_020647148.1 | -
GPDDA2: Glycerophosphodiester phosphodiesterase (Glycerophosphoethanolamine) | Sn-Glycero-3-phosphoethanolamine + H2O -> Ethanolamine + Glycerol 3-phosphate + H+ | cytosol | 3.1.4.46 | WP_026468736.1 | -
PAPA120pp: Phosphatidate phosphatase (periplasmic, n-C12:0) | H2O + 1,2-didodecanoyl-sn-glycerol 3-phosphate -> 1,2-Diacyl-sn-glycerol (didodecanoyl, n-C12:0) + Phosphate | periplasm | - | - | -
PAPA180pp: Phosphatidate phosphatase (periplasmic, n-C18:0) | H2O + 1,2-dioctadecanoyl-sn-glycerol 3-phosphate -> 1,2-Diacyl-sn-glycerol (dioctadecanoyl, n-C18:0) + Phosphate | periplasm | - | - | -
PGPP160pp: Phosphatidylglycerol phosphate phosphatase (periplasm, n-C16:0) | H2O + Phosphatidylglycerophosphate (dihexadecanoyl, n-C16:0) -> Phosphatidylglycerol (dihexadecanoyl, n-C16:0) + Phosphate | periplasm | 3.1.3.27 | - | -
CLPNS160pp: Cardiolipin synthase (periplasmic, n-C16:0) | 2 Phosphatidylglycerol (dihexadecanoyl, n-C16:0) <-> Cardiolipin (tetrahexadecanoyl, n-C16:0) + Glycerol | periplasm | - | WP_020647248.1 | -
CLPNH160pp: Cardiolipin hydrolase (periplasm, n-C16:0) | Cardiolipin (tetrahexadecanoyl, n-C16:0) + H2O -> H+ + 1,2-dihexadecanoyl-sn-glycerol 3-phosphate + Phosphatidylglycerol (dihexadecanoyl, n-C16:0) | periplasm | - | - | -
PAPA160pp: Phosphatidate phosphatase (periplasmic, n-C16:0) | H2O + 1,2-dihexadecanoyl-sn-glycerol 3-phosphate -> 1,2-Diacyl-sn-glycerol (dihexadecanoyl, n-C16:0) + Phosphate | periplasm | 3.1.3.4 | - | -
PLIPA1G160pp: Phospholipase A1 (phosphatidylglycerol, n-C16:0) (periplasm) | H2O + Phosphatidylglycerol (dihexadecanoyl, n-C16:0) -> 2-Acyl-sn-glycero-3-phosphoglycerol (n-C16:0) + H+ + Hexadecanoate (n-C16:0) | periplasm | - | - | -
PLIPA1A140pp: Phospholipase A1 (phosphatidate, n-C14:0) (periplasm) | H2O + 1,2-ditetradecanoyl-sn-glycerol 3-phosphate -> 2-tetradecanoyl-sn-glycerol 3-phosphate + Tetradecanoate (n-C14:0) | periplasm | 3.1.1.32 | - | -
PLIPA1A141pp: Phospholipase A1 (phosphatidate, n-C14:1) (periplasm) | H2O + 1,2-ditetradec-7-enoyl-sn-glycerol 3-phosphate -> 2-tetradec-7-enoyl-sn-glycerol 3-phosphate + Tetradecenoate (n-C14:1) | periplasm | 3.1.1.32 | - | -
PLIPA1A161pp: Phospholipase A1 (phosphatidate, n-C16:1) (periplasm) | H2O + 1,2-dihexadec-9-enoyl-sn-glycerol 3-phosphate -> 2-hexadec-9-enoyl-sn-glycerol 3-phosphate + Hexadecenoate (n-C16:1) | periplasm | - | - | -
PLIPA1A181pp: Phospholipase A1 (phosphatidate, n-C18:1) (periplasm) | H2O + 1,2-dioctadec-11-enoyl-sn-glycerol 3-phosphate -> 2-octadec-11-enoyl-sn-glycerol 3-phosphate + Octadecenoate (n-C18:1) | periplasm | - | - | -
PLIPA1E120pp: Phospholipase A1 (phosphatidylethanolamine, n-C12:0) (periplasm) | H2O + Phosphatidylethanolamine (didodecanoyl, n-C12:0) -> 2-Acyl-sn-glycero-3-phosphoethanolamine (n-C12:0) + Dodecanoate (n-C12:0) + H+ | periplasm | - | - | -
PLIPA1E140pp: Phospholipase A1 (phosphatidylethanolamine, n-C14:0) (periplasm) | H2O + Phosphatidylethanolamine (ditetradecanoyl, n-C14:0) -> 2-Acyl-sn-glycero-3-phosphoethanolamine (n-C14:0) + H+ + Tetradecanoate (n-C14:0) | periplasm | - | - | -
PLIPA1E141pp: Phospholipase A1 (phosphatidylethanolamine, n-C14:1) (periplasm) | H2O + Phosphatidylethanolamine (ditetradec-7-enoyl, n-C14:1) -> 2-Acyl-sn-glycero-3-phosphoethanolamine (n-C14:1) + H+ + Tetradecenoate (n-C14:1) | periplasm | - | - | -
PLIPA1E161pp: Phospholipase A1 (phosphatidylethanolamine, n-C16:1) (periplasm) | H2O + Phosphatidylethanolamine (dihexadec-9enoyl, n-C16:1) -> 2-Acyl-sn-glycero-3-phosphoethanolamine (n-C16:1) + H+ + Hexadecenoate (n-C16:1) | periplasm | - | - | -
PLIPA1E181pp: Phospholipase A1 (phosphatidylethanolamine, n-C18:1) (periplasm) | H2O + Phosphatidylethanolamine (dioctadec-11-enoyl, n-C18:1) -> 2-Acyl-sn-glycero-3-phosphoethanolamine (n-C18:1) + H+ + Octadecenoate (n-C18:1) | periplasm | - | - | -
PLIPA1G120pp: Phospholipase A1 (phosphatidylglycerol, n-C12:0) (periplasm) | H2O + Phosphatidylglycerol (didodecanoyl, n-C12:0) -> 2-Acyl-sn-glycero-3-phosphoglycerol (n-C12:0) + Dodecanoate (n-C12:0) + H+ | periplasm | - | - | -
PLIPA1G140pp: Phospholipase A1 (phosphatidylglycerol, n-C14:0) (periplasm) | H2O + Phosphatidylglycerol (ditetradecanoyl, n-C14:0) -> 2-Acyl-sn-glycero-3-phosphoglycerol (n-C14:0) + H+ + Tetradecanoate (n-C14:0) | periplasm | - | - | -
PLIPA1G141pp: Phospholipase A1 (phosphatidylglycerol, n-C14:1) (periplasm) | H2O + Phosphatidylglycerol (ditetradec-7-enoyl, n-C14:1) -> 2-Acyl-sn-glycero-3-phosphoglycerol (n-C14:1) + H+ + Tetradecenoate (n-C14:1) | periplasm | - | - | -
PLIPA1G161pp: Phospholipase A1 (phosphatidylglycerol, n-C16:1) (periplasm) | H2O + Phosphatidylglycerol (dihexadec-9-enoyl, n-C16:1) -> 2-Acyl-sn-glycero-3-phosphoglycerol (n-C16:1) + H+ + Hexadecenoate (n-C16:1) | periplasm | - | - | -
PLIPA1G180pp: Phospholipase A1 (phosphatidylglycerol, n-C18:0) (periplasm) | H2O + Phosphatidylglycerol (dioctadecanoyl, n-C18:0) -> 2-Acyl-sn-glycero-3-phosphoglycerol (n-C18:0) + H+ + Octadecanoate (n-C18:0) | periplasm | - | - | -
PLIPA1G181pp: Phospholipase A1 (phosphatidylglycerol, n-C18:1) (periplasm) | H2O + Phosphatidylglycerol (dioctadec-11-enoyl, n-C18:1) -> 2-Acyl-sn-glycero-3-phosphoglycerol (n-C18:1) + H+ + Octadecenoate (n-C18:1) | periplasm | - | - | -
PLIPA2E160pp: Phospholipase A2 (phosphatidylethanolamine, n-C16:0) (periplasm) | H2O + Phosphatidylethanolamine (dihexadecanoyl, n-C16:0) -> 1-Acyl-sn-glycero-3-phosphoethanolamine (n-C16:0) + H+ + Hexadecanoate (n-C16:0) | periplasm | - | - | -
LPLIPAL1E160pp: Lysophospholipase L1 (2-acylglycerophosphoethanolamine, n-C16:0) (periplasm) | 1-Acyl-sn-glycero-3-phosphoethanolamine (n-C16:0) + H2O -> Sn-Glycero-3-phosphoethanolamine + H+ + Hexadecanoate (n-C16:0) | periplasm | - | - | -
PLIPA2E180pp: Phospholipase A2 (phosphatidylethanolamine, n-C18:0) (periplasm) | H2O + Phosphatidylethanolamine (dioctadecanoyl, n-C18:0) -> 1-Acyl-sn-glycero-3-phosphoethanolamine (n-C18:0) + H+ + Octadecanoate (n-C18:0) | periplasm | - | - | -
LPLIPAL1E180pp: Lysophospholipase L1 (2-acylglycerophosphoethanolamine, n-C18:0) (periplasm) | 1-Acyl-sn-glycero-3-phosphoethanolamine (n-C18:0) + H2O -> Sn-Glycero-3-phosphoethanolamine + H+ + Octadecanoate (n-C18:0) | periplasm | - | - | -
CDAPPA160190: CDP-Diacylglycerol pyrophostatase (C16:0, C19:0) | H2O + Cdp diacylglycerol (C16:0, C19:0) -> CMP + 2 H+ + 1,2-sn-glycerol 3-phosphate | cytosol | - | - | -
DASYN160190: CDP-diacylglycerol synthetase (C16:0, C19:0) | CTP + H+ + 1,2-sn-glycerol 3-phosphate -> Diphosphate + Cdp diacylglycerol (C16:0, C19:0) | cytosol | - | WP_084642155.1 | -
CDAPPA190 | H2O + Cdp diacylglycerol (C19:0, C19:0) -> CMP + 2 H+ + 1,2-sn-glycerol 3-phosphate | cytosol | - | - | -
DASYN190190 | CTP + H+ + 1,2-sn-glycerol 3-phosphate -> Diphosphate + Cdp diacylglycerol (C19:0, C19:0) | cytosol | - | WP_084642155.1 | -